Pathway: Ascorbate and aldarate metabolism - Idiomarina piscisalsi
KEGG pathway ipi00053
Organism: Idiomarina piscisalsi (Prokaryotes > Bacteria > other Gammaproteobacteria > Idiomarina)
Projected from a reference pathway through KEGG orthologs, so not all of it need apply to this organism.
Class: Metabolism > Carbohydrate metabolism

## Reactions
* UDP-glucose => UDP-glucuronate. UDP-glucose + H2O + 2 NAD+ <=> UDP-glucuronate + 2 NADH + 2 H+ (R00286, EC 1.1.1.22). Catalysed by UDPglucose 6-dehydrogenase: CEW91_09840.
* D-Glucuronolactone <=> D-Glucarate. D-Glucuronolactone + NAD+ + 2 H2O <=> D-Glucarate + NADH + H+ (R02957, EC 1.2.1.3). Catalysed by aldehyde dehydrogenase (NAD+): CEW91_03065.
* 2,5-Dioxopentanoate <=> 2-Oxoglutarate. 2,5-Dioxopentanoate + NADP+ + H2O <=> 2-Oxoglutarate + NADPH + H+ (R00264, EC 1.2.1.3). Catalysed by aldehyde dehydrogenase (NAD+): CEW91_03065.
